# RNA processing > organelle machinery > pre-mRNA splicing > plastidial RNA splicing > group-II intron splicing > splicing factor (THA8)

Organism: Medicago truncatula
Source: MapMan bin assignment (PLAZA 5.0)

Genes assigned to this bin (1):
- Medtr4g064917

Identifier: 16.11.4.1.1.7
Parent bin: RNA processing > organelle machinery > pre-mRNA splicing > plastidial RNA splicing > group-II intron splicing
